1,4-dihydroxy-2-naphthoate biosynthesis in Listeria monocytogenes 10403S

Class: Quinol/quinone metabolism. Proteins placed by automatic annotation (unreviewed entries).

Sub-pathway: 1,4-dihydroxy-2-naphthoate from chorismate
Step 2 of 7: 2-succinyl-5-enolpyruvyl-6-hydroxy-3-cyclohexene-1-carboxylic-acid synthase (EC 2.2.1.9). Genes: menD (LMRG_01292, A0A0H3GD77)
  isochorismate + 2-oxoglutarate + H(+) = 5-enolpyruvoyl-6-hydroxy-2-succinyl-cyclohex-3-ene-1-carboxylate + CO2 [RHEA:25593]
Step 3 of 7: 2-succinyl-6-hydroxy-2,4-cyclohexadiene-1-carboxylate synthase (EC 4.2.99.20). Genes: menH (LMRG_01293, A0A0H3GHK5)
  5-enolpyruvoyl-6-hydroxy-2-succinyl-cyclohex-3-ene-1-carboxylate = (1R,6R)-6-hydroxy-2-succinyl-cyclohexa-2,4-diene-1-carboxylate + pyruvate [RHEA:25597]
Step 4 of 7: o-succinylbenzoate synthase (EC 4.2.1.113). Genes: menC (LMRG_01728, A0A0H3GN95)
  (1R,6R)-6-hydroxy-2-succinyl-cyclohexa-2,4-diene-1-carboxylate = 2-succinylbenzoate + H2O [RHEA:10196]
Step 5 of 7: o-succinylbenzoate--CoA ligase (EC 6.2.1.26). Genes: menE (LMRG_01295, A0A0H3GCN6)
  2-succinylbenzoate + ATP + CoA = 2-succinylbenzoyl-CoA + AMP + diphosphate [RHEA:17009]
Step 6 of 7: 1,4-dihydroxy-2-naphthoyl-CoA synthase (EC 4.1.3.36). Genes: menB (LMRG_01294, A0A0H3GGT0)
  2-succinylbenzoyl-CoA + H(+) = 1,4-dihydroxy-2-naphthoyl-CoA + H2O [RHEA:26562]
